MapMan bin: Protein biosynthesis > organelle machinery > mitochondrial ribosome > large ribosomal subunit proteome > component mtRPL36
Species: Glycine max
Database: MapMan bin assignment (PLAZA 5.0)
Identifier: 17.7.1.1.29
Parent bin: Protein biosynthesis > organelle machinery > mitochondrial ribosome > large ribosomal subunit proteome

Genes assigned to this bin (2):
- LOC100306418 (ribosomal protein L36)
- LOC100306633 (uncharacterized LOC100306633)
